Alanine, aspartate and glutamate metabolism - Citrobacter farmeri
KEGG pathway cfar00250
Organism: Citrobacter farmeri (Prokaryotes > Bacteria > Enterobacteria > Citrobacter)
The steps and any description are KEGG's general ones. This genome's genes are matched to them by orthology.
Class: Metabolism > Amino acid metabolism

GABA (gamma-Aminobutyrate) shunt (module M00027, partly present)
Step 1: L-Glutamate => 4-Aminobutanoate. Reaction R00261. No gene is listed for this step.
Step 2: 4-Aminobutanoate <=> Succinate semialdehyde. 4-Aminobutanoate + 2-Oxoglutarate <=> Succinate semialdehyde + L-Glutamate (R01648, EC 2.6.1.19). Catalysed by 4-aminobutyrate aminotransferase: CI104_01420; 4-aminobutyrate aminotransferase / (S)-3-amino-2-methylpropionate transaminase / 5-aminovalerate transaminase: CI104_19500.
Step 3: Succinate semialdehyde => Succinate. Succinate semialdehyde + NAD+ + H2O <=> Succinate + NADH + H+ (R00713, EC 1.2.1.16, 1.2.1.24). Catalysed by succinate-semialdehyde dehydrogenase / glutarate-semialdehyde dehydrogenase: gabD (CI104_02520), CI104_19495; succinate-semialdehyde dehydrogenase: CI104_12900. Alternatively: Succinate semialdehyde + NADP+ + H2O <=> Succinate + NADPH + H+ (R00714, EC 1.2.1.16, 1.2.1.79). Catalysed by succinate-semialdehyde dehydrogenase / glutarate-semialdehyde dehydrogenase: gabD, CI104_19495; succinate-semialdehyde dehydrogenase: CI104_12900.

Further reactions
- L-Glutamate <=> Ammonia + 2-Oxoglutarate. L-Glutamate + NADP+ + H2O <=> 2-Oxoglutarate + Ammonia + NADPH + H+ (R00248, EC 1.4.1.13, 1.4.1.4). Catalysed by glutamate dehydrogenase (NADP+): CI104_11725; glutamate synthase (NADPH) large chain: CI104_02635; glutamate synthase (NADPH) small chain: CI104_02630.
- L-Glutamine + 2-Oxoglutarate => L-Glutamate. 2 L-Glutamate + NADP+ <=> L-Glutamine + 2-Oxoglutarate + NADPH + H+ (R00114, EC 1.4.1.13). Catalysed by glutamate synthase (NADPH) large chain: CI104_02635; glutamate synthase (NADPH) small chain: CI104_02630.
- L-Glutamate => L-Glutamine. ATP + L-Glutamate + Ammonia <=> ADP + Orthophosphate + L-Glutamine (R00253, EC 6.3.1.2). Catalysed by glutamine synthetase: glnA (CI104_24530).
- L-Glutamine => Ammonia + L-Glutamate. L-Glutamine + H2O <=> L-Glutamate + Ammonia (R00256, EC 3.5.1.2, 6.3.5.5). Catalysed by glutaminase: CI104_07995, CI104_12910; carbamoyl-phosphate synthase large subunit: carB (CI104_04620), CI104_16415; carbamoyl-phosphate synthase small subunit: CI104_04615.
- L-Glutamine => Carbamoyl phosphate. 2 ATP + L-Glutamine + HCO3- + H2O <=> 2 ADP + Orthophosphate + L-Glutamate + Carbamoyl phosphate (R00575, EC 6.3.5.5). Catalysed by carbamoyl-phosphate synthase large subunit: carB, CI104_16415; carbamoyl-phosphate synthase small subunit: CI104_04615.
- 2-Oxoglutaramate => 2-Oxoglutarate. 2-Oxoglutaramate + H2O <=> 2-Oxoglutarate + Ammonia (R00269, EC 3.5.1.3). Catalysed by omega-amidase: CI104_05705.
- L-Glutamine => D-Glucosamine 6-phosphate. L-Glutamine + D-Fructose 6-phosphate <=> L-Glutamate + D-Glucosamine 6-phosphate (R00768, EC 2.6.1.16). Catalysed by glutamine---fructose-6-phosphate transaminase (isomerizing): glmS (CI104_25200).
- L-Glutamine => 5-Phosphoribosylamine. 5-Phosphoribosylamine + Diphosphate + L-Glutamate <=> L-Glutamine + 5-Phospho-alpha-D-ribose 1-diphosphate + H2O (R01072, EC 2.4.2.14). Catalysed by amidophosphoribosyltransferase: CI104_17705.
- (S)-1-Pyrroline-5-carboxylate <=> L-Glutamate. (S)-1-Pyrroline-5-carboxylate + NAD+ + 2 H2O <=> L-Glutamate + NADH + H+ (R00707, EC 1.2.1.88). Catalysed by RHH-type transcriptional regulator, proline utilization regulon repressor / proline dehydrogenase / delta 1-pyrroline-5-carboxylate dehydrogenase: putA (CI104_10175).
- (S)-1-Pyrroline-5-carboxylate <=> L-Glutamate. (S)-1-Pyrroline-5-carboxylate + NADP+ + 2 H2O <=> L-Glutamate + NADPH + H+ (R00708, EC 1.2.1.88). Catalysed by RHH-type transcriptional regulator, proline utilization regulon repressor / proline dehydrogenase / delta 1-pyrroline-5-carboxylate dehydrogenase: putA.
- L-Alanine <=> Pyruvate. L-Alanine + 2-Oxoglutarate <=> Pyruvate + L-Glutamate (R00258, EC 2.6.1.2). Catalysed by alanine-synthesizing transaminase: CI104_17560.
- 2-Oxosuccinamate => Oxaloacetate. 2-Oxosuccinamate + H2O <=> Oxaloacetate + Ammonia (R00348, EC 3.5.1.3). Catalysed by omega-amidase: CI104_05705.
- L-Aspartate <=> Oxaloacetate. L-Aspartate + 2-Oxoglutarate <=> Oxaloacetate + L-Glutamate (R00355, EC 2.6.1.1). Catalysed by aspartate aminotransferase: CI104_09135.
- L-Aspartate => Oxaloacetate. L-Aspartate + H2O + Oxygen <=> Oxaloacetate + Ammonia + Hydrogen peroxide (R00357, EC 1.4.3.16). Catalysed by L-aspartate oxidase: CI104_18855.
- L-Asparagine => L-Aspartate. L-Asparagine + H2O <=> L-Aspartate + Ammonia (R00485, EC 3.5.1.1). Catalysed by L-asparaginase: CI104_04170, CI104_11695; L-asparaginase / beta-aspartyl-peptidase: CI104_08570.
- L-Aspartate => Fumarate. L-Aspartate <=> Fumarate + Ammonia (R00490, EC 4.3.1.1). Catalysed by aspartate ammonia-lyase: CI104_20685, aspA (CI104_22705).
- L-Aspartate <=> D-Aspartate (R00491, EC 5.1.1.13). Catalysed by aspartate racemase: CI104_20750, CI104_20840.
- L-Aspartate <=> L-Asparagine. ATP + L-Aspartate + L-Glutamine + H2O <=> AMP + Diphosphate + L-Asparagine + L-Glutamate (R00578, EC 6.3.5.4). Catalysed by asparagine synthase (glutamine-hydrolysing): asnB (CI104_07670).
- L-Aspartate => N6-(1,2-Dicarboxyethyl)-AMP. GTP + IMP + L-Aspartate <=> GDP + Orthophosphate + N6-(1,2-Dicarboxyethyl)-AMP (R01135, EC 6.3.4.4). Catalysed by adenylosuccinate synthase: purA (CI104_22510).
- N6-(1,2-Dicarboxyethyl)-AMP => Fumarate. N6-(1,2-Dicarboxyethyl)-AMP <=> Fumarate + AMP (R01083, EC 4.3.2.2). Catalysed by adenylosuccinate lyase: CI104_10985.
- L-Aspartate => N-Carbamoyl-L-aspartate. Carbamoyl phosphate + L-Aspartate <=> Orthophosphate + N-Carbamoyl-L-aspartate (R01397, EC 2.1.3.2). Catalysed by aspartate carbamoyltransferase catalytic subunit: pyrB (CI104_22085); aspartate carbamoyltransferase regulatory subunit: CI104_22090.
- L-Aspartate => N-(L-Arginino)succinate. ATP + L-Citrulline + L-Aspartate <=> AMP + Diphosphate + N-(L-Arginino)succinate (R01954, EC 6.3.4.5). Catalysed by argininosuccinate synthase: CI104_02875.
- N-(L-Arginino)succinate => Fumarate. N-(L-Arginino)succinate <=> Fumarate + L-Arginine (R01086, EC 4.3.2.1). Catalysed by argininosuccinate lyase: argH (CI104_23955).

Other genes on the map
- CI104_25125: asparagine synthetase
